One subsystem of AGORA2 Staphylococcus cohnii subsp cohnii 532, a genome-scale metabolic model of Staphylococcus cohnii subsp cohnii 532, version 2.01: 23 reactions and 24 genes.

- L-aspartate + ATP → 4-Phospho-L-aspartate + ADP in the cytosol. aspartate kinase, irreversible, encoded by Staphylococcus_cohnii_subsp_cohnii_532__.RAST.CDS.1940 or Staphylococcus_cohnii_subsp_cohnii_532__.RAST.CDS.999.
- L-Aspartate 4-semialdehyde + NADP+ + phosphate ⇌ 4-Phospho-L-aspartate + H+ + NADPH in the cytosol. aspartate-semialdehyde dehydrogenase (EC 1.2.1.11), encoded by Staphylococcus_cohnii_subsp_cohnii_532__.RAST.CDS.1939.
- Choline + NAD+ → betaine aldehyde + H+ + NADH in the cytosol. choline dehydrogenase (EC 1.1.1.-, 1.1.1.1), encoded by Staphylococcus_cohnii_subsp_cohnii_532__.RAST.CDS.2210.
- betaine aldehyde + H2O + NAD+ → glycine betaine + 2 H+ + NADH in the cytosol. betaine-aldehyde dehydrogenase (EC 1.2.1.8), encoded by Staphylococcus_cohnii_subsp_cohnii_532__.RAST.CDS.2211.
- betaine aldehyde + H2O + NADP+ → glycine betaine + 2 H+ + NADPH in the cytosol. betaine-aldehyde dehydrogenase (EC 1.2.1.8), encoded by Staphylococcus_cohnii_subsp_cohnii_532__.RAST.CDS.2211.
- L-homoserine + NAD+ ⇌ L-Aspartate 4-semialdehyde + H+ + NADH in the cytosol. homoserine dehydrogenase (NADH) (EC 1.1.1.3), encoded by Staphylococcus_cohnii_subsp_cohnii_532__.RAST.CDS.998.
- L-homoserine + NADP+ ⇌ L-Aspartate 4-semialdehyde + H+ + NADPH in the cytosol. homoserine dehydrogenase (NADPH) (EC 1.1.1.3), encoded by Staphylococcus_cohnii_subsp_cohnii_532__.RAST.CDS.998.
- ATP + L-homoserine → ADP + H+ + O-phosphonato-L-homoserine(2-) in the cytosol. homoserine kinase (EC 2.7.1.39), encoded by Staphylococcus_cohnii_subsp_cohnii_532__.RAST.CDS.996.
- H2O + O-phosphonato-L-homoserine(2-) → phosphate + L-threonine in the cytosol. Threonine Synthase (EC 4.2.3.1), encoded by Staphylococcus_cohnii_subsp_cohnii_532__.RAST.CDS.997.
- NAD+ + L-threonine → L-2-amino-3-oxobutanoic acid + H+ + NADH in the cytosol. L-threonine dehydrogenase (EC 1.1.1.103), encoded by Staphylococcus_cohnii_subsp_cohnii_532__.RAST.CDS.259.
- L-threonine → 2-Oxobutanoate + Ammonium in the cytosol. L-Threonine Deaminase (EC 4.3.1.19), encoded by Staphylococcus_cohnii_subsp_cohnii_532__.RAST.CDS.2661.
- 3-Phospho-D-glycerate + NAD+ ⇌ 3-phosphonatooxypyruvate(3-) + H+ + NADH in the cytosol. 3-Phospho-D-glycerateNAD+ 2-oxidoreductase (EC 1.1.1.95), encoded by Staphylococcus_cohnii_subsp_cohnii_532__.RAST.CDS.1517.
- 3-phosphonatooxypyruvate(3-) + L-glutamate → 2-Oxoglutarate + O-Phospho-L-serine in the cytosol. Phosphoserine Transaminase (EC 2.6.1.52), encoded by Staphylococcus_cohnii_subsp_cohnii_532__.RAST.CDS.1518.
- H2O + O-Phospho-L-serine → phosphate + L-serine in the cytosol. Phosphoserine Phosphatase (L-Serine) (EC 3.1.3.3), encoded by Staphylococcus_cohnii_subsp_cohnii_532__.RAST.CDS.1516.
- L-serine + 5,6,7,8-Tetrahydrofolate → Glycine + H2O + 5,10-Methylenetetrahydrofolate in the cytosol. glycine hydroxymethyltransferase, encoded by Staphylococcus_cohnii_subsp_cohnii_532__.RAST.CDS.112.
- Glycine + H+ + Lipoylprotein → S-Aminomethyldihydrolipoylprotein + CO2 in the cytosol. glycine-cleavage complex (EC 1.4.4.2), encoded by Staphylococcus_cohnii_subsp_cohnii_532__.RAST.CDS.1808 or Staphylococcus_cohnii_subsp_cohnii_532__.RAST.CDS.1807.
- S-Aminomethyldihydrolipoylprotein + 5,6,7,8-Tetrahydrofolate → Dihydrolipolprotein + 5,10-Methylenetetrahydrofolate + Ammonium in the cytosol. glycine cleavage complex (EC 2.1.2.10), encoded by Staphylococcus_cohnii_subsp_cohnii_532__.RAST.CDS.1806 and Staphylococcus_cohnii_subsp_cohnii_532__.RAST.CDS.535.
- Dihydrolipolprotein + NAD+ → H+ + Lipoylprotein + NADH in the cytosol. glycine-cleavage complex (EC 1.8.1.4), encoded by (Staphylococcus_cohnii_subsp_cohnii_532__.RAST.CDS.535 and unknown gene) or (Staphylococcus_cohnii_subsp_cohnii_532__.RAST.CDS.1808 and Staphylococcus_cohnii_subsp_cohnii_532__.RAST.CDS.535 and Staphylococcus_cohnii_subsp_cohnii_532__.RAST.CDS.1807).
- Acetyl-CoA + Glycine → L-2-amino-3-oxobutanoic acid + CoA in the cytosol. glycine C-acetyltransferase irreversible, encoded by Staphylococcus_cohnii_subsp_cohnii_532__.RAST.CDS.1591.
- Pyruvate + L-serine ⇌ L-alanine + 3-hydroxypyruvate in the cytosol. serine-pyruvate aminotransferase (EC 2.6.1.51), encoded by Staphylococcus_cohnii_subsp_cohnii_532__.RAST.CDS.646 and Staphylococcus_cohnii_subsp_cohnii_532__.RAST.CDS.646.
- H+ + 3-hydroxypyruvate + NADH ⇌ D-glycerate + NAD+ in the cytosol. glycerate dehydrogenase (EC 1.1.1.29), encoded by Staphylococcus_cohnii_subsp_cohnii_532__.RAST.CDS.1628 or Staphylococcus_cohnii_subsp_cohnii_532__.RAST.CDS.557 or Staphylococcus_cohnii_subsp_cohnii_532__.RAST.CDS.1323.
- H+ + 3-hydroxypyruvate + NADPH ⇌ D-glycerate + NADP+ in the cytosol. Glycerate dehydrogenase (NADP) (EC 1.1.1.79, 1.1.1.81), encoded by Staphylococcus_cohnii_subsp_cohnii_532__.RAST.CDS.1323 or Staphylococcus_cohnii_subsp_cohnii_532__.RAST.CDS.557 or Staphylococcus_cohnii_subsp_cohnii_532__.RAST.CDS.1628.
- D-serine → Ammonium + Pyruvate in the cytosol. d_Serine deaminase (EC 4.3.1.18), encoded by Staphylococcus_cohnii_subsp_cohnii_532__.RAST.CDS.1993.

Genes: Staphylococcus_cohnii_subsp_cohnii_532__.RAST.CDS.1939, Staphylococcus_cohnii_subsp_cohnii_532__.RAST.CDS.1940, Staphylococcus_cohnii_subsp_cohnii_532__.RAST.CDS.999, Staphylococcus_cohnii_subsp_cohnii_532__.RAST.CDS.2211, Staphylococcus_cohnii_subsp_cohnii_532__.RAST.CDS.2210, Staphylococcus_cohnii_subsp_cohnii_532__.RAST.CDS.1808, Staphylococcus_cohnii_subsp_cohnii_532__.RAST.CDS.1807, Staphylococcus_cohnii_subsp_cohnii_532__.RAST.CDS.1806, Staphylococcus_cohnii_subsp_cohnii_532__.RAST.CDS.535, Staphylococcus_cohnii_subsp_cohnii_532__.RAST.CDS.112, Staphylococcus_cohnii_subsp_cohnii_532__.RAST.CDS.1591, Staphylococcus_cohnii_subsp_cohnii_532__.RAST.CDS.1628, Staphylococcus_cohnii_subsp_cohnii_532__.RAST.CDS.557, Staphylococcus_cohnii_subsp_cohnii_532__.RAST.CDS.1323, Staphylococcus_cohnii_subsp_cohnii_532__.RAST.CDS.998, Staphylococcus_cohnii_subsp_cohnii_532__.RAST.CDS.996, Staphylococcus_cohnii_subsp_cohnii_532__.RAST.CDS.1517, Staphylococcus_cohnii_subsp_cohnii_532__.RAST.CDS.1518, Staphylococcus_cohnii_subsp_cohnii_532__.RAST.CDS.1516, Staphylococcus_cohnii_subsp_cohnii_532__.RAST.CDS.1993, Staphylococcus_cohnii_subsp_cohnii_532__.RAST.CDS.646, Staphylococcus_cohnii_subsp_cohnii_532__.RAST.CDS.259, Staphylococcus_cohnii_subsp_cohnii_532__.RAST.CDS.2661, Staphylococcus_cohnii_subsp_cohnii_532__.RAST.CDS.997

Subsystem: Glycine, serine, alanine, and threonine metabolism